Organism: Phyllostachys edulis
Source: MapMan bin assignment (PLAZA 5.0)

Genes assigned to this bin (18):
PH02Gene00596, PH02Gene00674, PH02Gene01481, PH02Gene01941, PH02Gene03085, PH02Gene03344, PH02Gene06877, PH02Gene25085, PH02Gene26010, PH02Gene27684, PH02Gene31013, PH02Gene32582, PH02Gene33894, PH02Gene35884, PH02Gene38233, PH02Gene39187, PH02Gene41301, PH02Gene42119

MapMan bin: Multi-process regulation > Rop-GTPase regulatory system > ROP-activating protein (RopGAP)
Identifier: 27.4.2
Parent bin: Multi-process regulation > Rop-GTPase regulatory system
